# Solute transport > carrier-mediated transport > APC superfamily > NCS-1 family

Organism: Lupinus albus
Source: MapMan bin assignment (PLAZA 5.0)

Solute transport > carrier-mediated transport > APC superfamily > NCS-1 family > nucleobase cation transporter (PLUTO) (2):
Lalb_Chr02g0155431 Lalb_Chr25g0288811

Identifier: 24.2.3.2
Parent bin: Solute transport > carrier-mediated transport > APC superfamily
Child terms with annotated genes: Solute transport > carrier-mediated transport > APC superfamily > NCS-1 family > nucleobase cation transporter (PLUTO) (2)
